A KEGG organism pathway
Organism: Bordetella flabilis (Prokaryotes > Bacteria > Betaproteobacteria > Bordetella)
Genes are placed on KEGG's reference pathway by orthology. The organism may not use every step.

Reaction sequence 1:
1. Phthalate => cis-4,5-Dihydroxycyclohexa-1(6),2-diene-1,2-dicarboxylate. Phthalate + Oxygen + NADH + H+ <=> cis-4,5-Dihydroxycyclohexa-1(6),2-diene-1,2-dicarboxylate + NAD+ (R03630, EC 1.14.12.7). Catalysed by phthalate 4,5-dioxygenase: BAU07_13845, BAU07_15835, BAU07_15865; phthalate 4,5-dioxygenase reductase component: BAU07_15855.
2. cis-4,5-Dihydroxycyclohexa-1(6),2-diene-1,2-dicarboxylate => 4,5-Dihydroxyphthalate. cis-4,5-Dihydroxycyclohexa-1(6),2-diene-1,2-dicarboxylate + NAD+ <=> 4,5-Dihydroxyphthalate + NADH + H+ (R05275, EC 1.3.1.64). Catalysed by phthalate 4,5-cis-dihydrodiol dehydrogenase: BAU07_15850.
3. 4,5-Dihydroxyphthalate => 3,4-Dihydroxybenzoate. 4,5-Dihydroxyphthalate <=> 3,4-Dihydroxybenzoate + CO2 (R01635, EC 4.1.1.55). Catalysed by 4,5-dihydroxyphthalate decarboxylase: BAU07_03955, BAU07_15860.

Further reactions:
3,4-Dihydroxybenzoate => 3-Carboxy-cis,cis-muconate. 3,4-Dihydroxybenzoate + Oxygen <=> 3-Carboxy-cis,cis-muconate (R01631, EC 1.13.11.3). Catalysed by protocatechuate 3,4-dioxygenase, alpha subunit: BAU07_15805; protocatechuate 3,4-dioxygenase, beta subunit: BAU07_15800.
4-Hydroxyphthalate => 3-Hydroxybenzoate. 4-Hydroxyphthalate <=> 3-Hydroxybenzoate + CO2 (R05375, EC 4.1.1.55). Catalysed by 4,5-dihydroxyphthalate decarboxylase: BAU07_03955, BAU07_15860.

The pathway described above: Polycyclic aromatic hydrocarbon degradation - Bordetella flabilis
KEGG pathway bfz00624
Class: Metabolism > Xenobiotics biodegradation and metabolism

Modules complete in this genome:
Phthalate degradation, phthalate => protocatechuate (M00623)
